EMBL GEMs Paenibacillus yonginensis DCY84: Transport, Inner Membrane
Organism: Paenibacillus yonginensis DCY84
93 reactions and 60 genes.
The model file names no subsystems; reactions are grouped by the subsystem or pathway that their identifiers have in BiGG, VMH, KEGG or MetaCyc, so a group may be only a fragment of its pathway.

1. 2-Acyl-sn-glycero-3-phosphatidate (n-C12:0) transporter via facilitated diffusion (periplasm) (2AGPA120tipp)
   2-dodecanoyl-sn-glycerol 3-phosphate [periplasm] => 2-dodecanoyl-sn-glycerol 3-phosphate [cytosol]

2. 2-Acyl-sn-glycero-3-phosphatidate (n-C14:0) transporter via facilitated diffusion (periplasm) (2AGPA140tipp)
   2-tetradecanoyl-sn-glycerol 3-phosphate [periplasm] => 2-tetradecanoyl-sn-glycerol 3-phosphate [cytosol]

3. 2-Acyl-sn-glycero-3-phosphatidate (n-C18:0) transporter via facilitated diffusion (periplasm) (2AGPA180tipp)
   2-octadecanoyl-sn-glycerol 3-phosphate [periplasm] => 2-octadecanoyl-sn-glycerol 3-phosphate [cytosol]

4. 2-Acyl-sn-glycero-3-phosphatidate (n-C18:1) transporter via facilitated diffusion (periplasm) (2AGPA181tipp)
   2-octadec-11-enoyl-sn-glycerol 3-phosphate [periplasm] => 2-octadec-11-enoyl-sn-glycerol 3-phosphate [cytosol]

5. 2-Acyl-sn-glycero-3-phosphoethanolamine (n-C12:0) transporter via facilitated diffusion (periplasm) (2AGPE120tipp)
   2-Acyl-sn-glycero-3-phosphoethanolamine (n-C12:0) [periplasm] => 2-Acyl-sn-glycero-3-phosphoethanolamine (n-C12:0) [cytosol]

6. 2-Acyl-sn-glycero-3-phosphoethanolamine (n-C14:0) transporter via facilitated diffusion (periplasm) (2AGPE140tipp)
   2-Acyl-sn-glycero-3-phosphoethanolamine (n-C14:0) [periplasm] => 2-Acyl-sn-glycero-3-phosphoethanolamine (n-C14:0) [cytosol]

7. 2-Acyl-sn-glycero-3-phosphoethanolamine (n-C14:1) transporter via facilitated diffusion (periplasm) (2AGPE141tipp)
   2-Acyl-sn-glycero-3-phosphoethanolamine (n-C14:1) [periplasm] => 2-Acyl-sn-glycero-3-phosphoethanolamine (n-C14:1) [cytosol]

8. 2-Acyl-sn-glycero-3-phosphoethanolamine (n-C16:0) transporter via facilitated diffusion (periplasm) (2AGPE160tipp)
   2-Acyl-sn-glycero-3-phosphoethanolamine (n-C16:0) [periplasm] => 2-Acyl-sn-glycero-3-phosphoethanolamine (n-C16:0) [cytosol]

9. 2-Acyl-sn-glycero-3-phosphoethanolamine (n-C18:0) transporter via facilitated diffusion (periplasm) (2AGPE180tipp)
   2-Acyl-sn-glycero-3-phosphoethanolamine (n-C18:0) [periplasm] => 2-Acyl-sn-glycero-3-phosphoethanolamine (n-C18:0) [cytosol]

10. 2-Acyl-sn-glycero-3-phosphoethanolamine (n-C18:1) transporter via facilitated diffusion (periplasm) (2AGPE181tipp)
   2-Acyl-sn-glycero-3-phosphoethanolamine (n-C18:1) [periplasm] => 2-Acyl-sn-glycero-3-phosphoethanolamine (n-C18:1) [cytosol]

11. 2-Acyl-sn-glycero-3-phosphoglycerol (n-C16:1) transporter via facilitated diffusion (periplasm) (2AGPG161tipp)
   2-Acyl-sn-glycero-3-phosphoglycerol (n-C16:1) [periplasm] => 2-Acyl-sn-glycero-3-phosphoglycerol (n-C16:1) [cytosol]

12. 2DHGLCNkt tpp (2DHGLCNkt_tpp)
   H+ [periplasm] + 2-Dehydro-D-gluconate [periplasm] => H+ [cytosol] + 2-Dehydro-D-gluconate [cytosol]

13. 3,4DHBZ1t LPAREN pp RPAREN (3_4DHBZ1t_pp)
   H+ [periplasm] + 3,4-Dihydroxybenzoate [periplasm] <=> H+ [cytosol] + 3,4-Dihydroxybenzoate [cytosol]
   Genes: WP_068693448.1

14. 3OXOADPt LPAREN pp RPAREN (3OXOADPt_pp)
   H+ [periplasm] + 3-Oxoadipate [periplasm] <=> H+ [cytosol] + 3-Oxoadipate [cytosol]

15. 4 hydroxyphenylacetate transport in via proton symport periplasm (4HOXPACt2pp)
   H+ [periplasm] + 4-Hydroxyphenylacetate [periplasm] => H+ [cytosol] + 4-Hydroxyphenylacetate [cytosol]
   Genes: WP_068693374.1 or WP_068696302.1

16. 4-aminobutyrate transport in via proton symport (periplasm) (ABUTt2pp)
   4-Aminobutanoate [periplasm] + H+ [periplasm] => 4-Aminobutanoate [cytosol] + H+ [cytosol]
   Genes: WP_068700445.1

17. N-Acetyl-D-glucosamine transport via PEP:Pyr PTS  (periplasm) (ACGAptspp)
   Phosphoenolpyruvate [cytosol] + N-Acetyl-D-glucosamine [periplasm] => N-Acetyl-D-glucosamine 6-phosphate [cytosol] + Pyruvate [cytosol]
   Genes: WP_068694728.1 and WP_068698756.1 and WP_068700572.1

18. N-acetylmuramate transport via PEP:Pyr PTS (periplasm) (ACMUMptspp)
   Phosphoenolpyruvate [cytosol] + N-Acetylmuramate [periplasm] => N-acetylmuramate 6-phosphate [cytosol] + Pyruvate [cytosol]

19. Adenine transport via proton symport (reversible) (periplasm) (ADEt2rpp)
   Adenine [periplasm] + H+ [periplasm] <=> Adenine [cytosol] + H+ [cytosol]
   Genes: WP_068700163.1

20. L-ascorbate transport via PEP:Pyr PTS (periplasm) (ASCBptspp)
   Phosphoenolpyruvate [cytosol] + L-Ascorbate [periplasm] => L-ascorbate-6-phosphate [cytosol] + Pyruvate [cytosol]

21. L-asparagine reversible transport via proton symport (periplasm) (ASNt2rpp)
   L-Asparagine [periplasm] + H+ [periplasm] <=> L-Asparagine [cytosol] + H+ [cytosol]
   Genes: WP_068700445.1

22. L-aspartate transport in via proton symport (periplasm) (ASPt2pp)
   L-Aspartate [periplasm] + H+ [periplasm] => L-Aspartate [cytosol] + H+ [cytosol]

23. Benzoate transport in via proton symport (periplasm) (BZt1pp)
   H+ [periplasm] + Benzoate [periplasm] => H+ [cytosol] + Benzoate [cytosol]
   Genes: WP_068697951.1

24. CO2 transporter via diffusion (periplasm) (CO2tpp)
   CO2 [periplasm] <=> CO2 [cytosol]
   Genes: none (spontaneous)

25. L-carnitine outward transport (H+ antiport) (CRNt2rpp)
   L-Carnitine [periplasm] + H+ [periplasm] <=> L-Carnitine [cytosol] + H+ [cytosol]
   Genes: WP_099093062.1

26. D-alanine transport in via proton symport (periplasm) (DALAt2pp)
   D-Alanine [periplasm] + H+ [periplasm] => D-Alanine [cytosol] + H+ [cytosol]
   Genes: WP_068700445.1

27. D-arabinose transport via proton antiport (periplasm) (DARBt3ipp)
   H+ [periplasm] + D Arabinose [cytosol] => H+ [cytosol] + D Arabinose [periplasm]
   Genes: WP_068695074.1 or WP_068699370.1 or WP_068699908.1

28. 2-dehydro-3-deoxy-D-gluconate transport via proton symport, reversible (periplasm) (DDGLCNt2rpp)
   2-Dehydro-3-deoxy-D-gluconate [periplasm] + H+ [periplasm] <=> 2-Dehydro-3-deoxy-D-gluconate [cytosol] + H+ [cytosol]
   Genes: WP_068693905.1

29. Ethanesulfonate transport via ABC system (periplasm) (ETHSO3abcpp)
   ATP [cytosol] + H2O [cytosol] + Ethanesulfonate [periplasm] => ADP [cytosol] + Ethanesulfonate [cytosol] + H+ [cytosol] + Phosphate [cytosol]
   Genes: WP_068693451.1 and WP_068694844.1 and WP_068699394.1

30. Ethanol reversible transport via diffusion (periplasm) (ETOHtrpp)
   Ethanol [periplasm] <=> Ethanol [cytosol]
   Genes: none (spontaneous)

31. Fatty-acid--CoA ligase (isovalerate transport via vectoral Co-A coupling) (FACOAL50It2pp)
   ATP [cytosol] + CoA [cytosol] + H+ [periplasm] + 3-Methylbutanoic acid [periplasm] => AMP [cytosol] + H+ [cytosol] + Diphosphate [cytosol] + Isovaleryl-CoA [cytosol]

32. Iron (II) transport via ABC system (GTP) (periplasm) (FE2Gabcpp)
   GTP [cytosol] + H2O [cytosol] + Fe2+ [periplasm] => Fe2+ [cytosol] + GDP [cytosol] + H+ [cytosol] + Phosphate [cytosol]
   Genes: WP_068694589.1

33. Iron (III) transport via ABC system (GTP) (periplasm) (FE3Gabcpp)
   GTP [cytosol] + H2O [cytosol] + Fe3+ [periplasm] => Fe3+ [cytosol] + GDP [cytosol] + H+ [cytosol] + Phosphate [cytosol]
   Genes: WP_068694589.1

34. L-galactonate transport via proton symport (periplasm) (GALCTNLt2pp)
   L-Galactonate [periplasm] + H+ [periplasm] => L-Galactonate [cytosol] + H+ [cytosol]
   Genes: WP_068696302.1

35. D-galacturonate transport via proton symport, reversible (periplasm) (GALURt2rpp)
   D-Galacturonate [periplasm] + H+ [periplasm] <=> D-Galacturonate [cytosol] + H+ [cytosol]
   Genes: WP_083180344.1

36. D-gluconate transport via proton symport, reversible (periplasm) (GLCNt2rpp)
   D-Gluconate [periplasm] + H+ [periplasm] <=> D-Gluconate [cytosol] + H+ [cytosol]
   Genes: WP_068699052.1

37. D-glucose transport via PEP:Pyr PTS (periplasm) (GLCptspp)
   Phosphoenolpyruvate [cytosol] + D-Glucose [periplasm] => D-Glucose 6-phosphate [cytosol] + Pyruvate [cytosol]
   Genes: WP_068694727.1 and WP_068698756.1

38. D-glucuronate transport via proton symport, reversible (periplasm) (GLCURt2rpp)
   D-Glucuronate [periplasm] + H+ [periplasm] <=> D-Glucuronate [cytosol] + H+ [cytosol]
   Genes: WP_068693905.1 or WP_083180344.1

39. Glycerol transport via channel (periplasm) (GLYCtpp)
   Glycerol [cytosol] <=> Glycerol [periplasm]
   Genes: none (spontaneous)

40. H2O transport via diffusion (periplasm) (H2Otpp)
   H2O [periplasm] <=> H2O [cytosol]
   Genes: none (spontaneous)

41. Hydrogen transport diffusion (periplasm) (H2tpp)
   H2 [periplasm] <=> H2 [cytosol]
   Genes: none (spontaneous)

42. 3-hydroxycinnamic acid transport via proton symport, reversible (periplasm) (HCINNMt2rpp)
   3-hydroxycinnamic acid [periplasm] + H+ [periplasm] <=> 3-hydroxycinnamic acid [cytosol] + H+ [cytosol]
   Genes: WP_068697951.1

43. L-histidine reversible transport via proton symport (periplasm) (HISt2rpp)
   H+ [periplasm] + L-Histidine [periplasm] <=> H+ [cytosol] + L-Histidine [cytosol]
   Genes: WP_068700445.1

44. 3-(3-hydroxyphenyl)propionate transport via proton symport, reversible (periplasm) (HPPPNt2rpp)
   3-(3-hydroxy-phenyl)propionate [periplasm] + H+ [periplasm] <=> 3-(3-hydroxy-phenyl)propionate [cytosol] + H+ [cytosol]
   Genes: WP_068697951.1

45. L-isoleucine transport via ABC system (periplasm) (ILEabcpp)
   ATP [cytosol] + H2O [cytosol] + L-Isoleucine [periplasm] => ADP [cytosol] + H+ [cytosol] + L-Isoleucine [cytosol] + Phosphate [cytosol]
   Genes: WP_068700067.1 and WP_068700069.1 and WP_068700071.1 and WP_068700073.1 and WP_068700980.1

46. L-alanyl-L-glutamate transport in via proton symport (periplasm) (LALALGLUtpp)
   L-alanine-L-glutamate [periplasm] + H+ [periplasm] => L-alanine-L-glutamate [cytosol] + H+ [cytosol]
   Genes: WP_068694252.1

47. Lactose transport via proton aniport (periplasm) (LCTSt3ipp)
   Lactose [cytosol] + H+ [periplasm] => H+ [cytosol] + Lactose [periplasm]
   Genes: WP_068699370.1 or WP_068699908.1 or WP_083180145.1

48. L-leucine transport via ABC system (periplasm) (LEUabcpp)
   ATP [cytosol] + H2O [cytosol] + L-Leucine [periplasm] => ADP [cytosol] + H+ [cytosol] + L-Leucine [cytosol] + Phosphate [cytosol]
   Genes: (WP_068700069.1 and WP_068700071.1 and WP_068700073.1 and WP_068700980.1) or (WP_068700067.1 and WP_068700069.1 and WP_068700071.1 and WP_068700073.1 and WP_068700980.1)

49. L-lysine transport in via proton symport (periplasm) (LYSt2pp)
   H+ [periplasm] + L-Lysine [periplasm] => H+ [cytosol] + L-Lysine [cytosol]
   Genes: WP_068700619.1

50. Methanol reversible transport via diffusion (periplasm) (MEOHtrpp)
   Methanol [periplasm] <=> Methanol [cytosol]
   Genes: none (spontaneous)

51. Methanesulfonate transport via ABC system (periplasm) (MSO3abcpp)
   ATP [cytosol] + H2O [cytosol] + Methanesulfonate [periplasm] => ADP [cytosol] + H+ [cytosol] + Methanesulfonate [cytosol] + Phosphate [cytosol]
   Genes: WP_068693451.1 and WP_068694844.1 and WP_068699394.1

52. Nickel transport out via antiport (periplasm) (NI2t4pp)
   Nickel [cytosol] + H+ [periplasm] + Potassium [periplasm] => H+ [cytosol] + Potassium [cytosol] + Nickel [periplasm]

53. Oxalate:Formate antiporter (periplasm) (OXFOt4pp)
   Formate [cytosol] + Oxalate [periplasm] <=> Oxalate [cytosol] + Formate [periplasm]

54. Phosphatidate transport via ABC system (n-C12:0, periplasm) (PA120abcpp)
   ATP [cytosol] + H2O [cytosol] + 1,2-didodecanoyl-sn-glycerol 3-phosphate [cytosol] => ADP [cytosol] + H+ [cytosol] + Phosphate [cytosol] + 1,2-didodecanoyl-sn-glycerol 3-phosphate [periplasm]
   Genes: WP_068694699.1 or WP_068698609.1

55. Phosphatidate transport via ABC system (n-C14:0, periplasm) (PA140abcpp)
   ATP [cytosol] + H2O [cytosol] + 1,2-ditetradecanoyl-sn-glycerol 3-phosphate [cytosol] => ADP [cytosol] + H+ [cytosol] + Phosphate [cytosol] + 1,2-ditetradecanoyl-sn-glycerol 3-phosphate [periplasm]
   Genes: WP_068694699.1 or WP_068698609.1

56. Phosphatidate transport via ABC system (n-C18:0, periplasm) (PA180abcpp)
   ATP [cytosol] + H2O [cytosol] + 1,2-dioctadecanoyl-sn-glycerol 3-phosphate [cytosol] => ADP [cytosol] + H+ [cytosol] + Phosphate [cytosol] + 1,2-dioctadecanoyl-sn-glycerol 3-phosphate [periplasm]
   Genes: WP_068694699.1 or WP_068698609.1

57. Phosphatidate transport via ABC system (n-C18:1, periplasm) (PA181abcpp)
   ATP [cytosol] + H2O [cytosol] + 1,2-dioctadec-11-enoyl-sn-glycerol 3-phosphate [cytosol] => ADP [cytosol] + H+ [cytosol] + Phosphate [cytosol] + 1,2-dioctadec-11-enoyl-sn-glycerol 3-phosphate [periplasm]
   Genes: WP_068694699.1 or WP_068698609.1

58. Phosphatidylethanolamine transport via ABC system (n-C12:0, periplasm) (PE120abcpp)
   ATP [cytosol] + H2O [cytosol] + Phosphatidylethanolamine (didodecanoyl, n-C12:0) [cytosol] => ADP [cytosol] + H+ [cytosol] + Phosphate [cytosol] + Phosphatidylethanolamine (didodecanoyl, n-C12:0) [periplasm]
   Genes: WP_068694699.1 or WP_068698609.1 or WP_068700972.1

59. Phosphatidylethanolamine transport via ABC system (n-C14:0, periplasm) (PE140abcpp)
   ATP [cytosol] + H2O [cytosol] + Phosphatidylethanolamine (ditetradecanoyl, n-C14:0) [cytosol] => ADP [cytosol] + H+ [cytosol] + Phosphate [cytosol] + Phosphatidylethanolamine (ditetradecanoyl, n-C14:0) [periplasm]
   Genes: WP_068694699.1 or WP_068698609.1

60. Phosphatidylethanolamine transport via ABC system (n-C14:1, periplasm) (PE141abcpp)
   ATP [cytosol] + H2O [cytosol] + Phosphatidylethanolamine (ditetradec-7-enoyl, n-C14:1) [cytosol] => ADP [cytosol] + H+ [cytosol] + Phosphate [cytosol] + Phosphatidylethanolamine (ditetradec-7-enoyl, n-C14:1) [periplasm]
   Genes: WP_068694699.1 or WP_068698609.1

61. Phosphatidylethanolamine transport via ABC system (n-C16:0, periplasm) (PE160abcpp)
   ATP [cytosol] + H2O [cytosol] + Phosphatidylethanolamine (dihexadecanoyl, n-C16:0) [cytosol] => ADP [cytosol] + H+ [cytosol] + Phosphate [cytosol] + Phosphatidylethanolamine (dihexadecanoyl, n-C16:0) [periplasm]
   Genes: WP_068694699.1 or WP_068698609.1 or WP_068700972.1

62. Phosphatidylethanolamine transport via ABC system (n-C18:0, periplasm) (PE180abcpp)
   ATP [cytosol] + H2O [cytosol] + Phosphatidylethanolamine (dioctadecanoyl, n-C18:0) [cytosol] => ADP [cytosol] + H+ [cytosol] + Phosphate [cytosol] + Phosphatidylethanolamine (dioctadecanoyl, n-C18:0) [periplasm]
   Genes: WP_068694699.1 or WP_068698609.1 or WP_068700972.1

63. Phosphatidylethanolamine transport via ABC system (n-C18:1, periplasm) (PE181abcpp)
   ATP [cytosol] + H2O [cytosol] + Phosphatidylethanolamine (dioctadec-11-enoyl, n-C18:1) [cytosol] => ADP [cytosol] + H+ [cytosol] + Phosphate [cytosol] + Phosphatidylethanolamine (dioctadec-11-enoyl, n-C18:1) [periplasm]
   Genes: WP_068694699.1 or WP_068698609.1 or WP_068700972.1

64. Phosphatidylglycerophosphate transport via ABC system (n-C16:1, periplasm) (PGP161abcpp)
   ATP [cytosol] + H2O [cytosol] + Phosphatidylglycerophosphate (dihexadec-9-enoyl, n-C16:1) [cytosol] => ADP [cytosol] + H+ [cytosol] + Phosphate [cytosol] + Phosphatidylglycerophosphate (dihexadec-9-enoyl, n-C16:1) [periplasm]
   Genes: WP_068694699.1 or WP_068698609.1 or WP_068700972.1

65. Protoheme transport via ABC system (periplasm) (PHEMEabcpp), EC 3.6.3.41
   ATP [cytosol] + H2O [cytosol] + Protoheme [cytosol] => ADP [cytosol] + H+ [cytosol] + Phosphate [cytosol] + Protoheme [periplasm]
   Genes: WP_068697157.1 and WP_068697164.1 and WP_068700665.1

66. L-phenylalanine reversible transport via proton symport (periplasm) (PHEt2rpp)
   H+ [periplasm] + L-Phenylalanine [periplasm] <=> H+ [cytosol] + L-Phenylalanine [cytosol]
   Genes: WP_068694998.1 or WP_068700445.1

67. Phosphate transport in via three Na+ symporter (periplasm) (PIt7ipp)
   3 Sodium [periplasm] + Phosphate [periplasm] => 3 Sodium [cytosol] + Phosphate [cytosol]
   Genes: WP_068696545.1

68. H+/Propionate symporter (periplasm) (PPAt2pp)
   H+ [periplasm] + Propionate (n-C3:0) [periplasm] => H+ [cytosol] + Propionate (n-C3:0) [cytosol]

69. L-proline reversible transport via proton symport (periplasm) (PROt2rpp)
   H+ [periplasm] + L-Proline [periplasm] <=> H+ [cytosol] + L-Proline [cytosol]
   Genes: WP_068694998.1 or WP_099093062.1

70. Putrescine transport via ABC system (periplasm) (PTRCabcpp), EC 3.6.3.31
   ATP [cytosol] + H2O [cytosol] + Putrescine [periplasm] => ADP [cytosol] + H+ [cytosol] + Phosphate [cytosol] + Putrescine [cytosol]
   Genes: WP_068694509.1

71. D-ribose transport via ABC system (periplasm) (RIBabcpp), EC 3.6.3.17
   ATP [cytosol] + H2O [cytosol] + D-Ribose [periplasm] => ADP [cytosol] + H+ [cytosol] + Phosphate [cytosol] + D-Ribose [cytosol]
   Genes: WP_068693882.1 and WP_068693887.1 and WP_068695215.1 and WP_099093068.1

72. Salmochelin S4 transport via ABC system periplasm (SALCHS4abcpp)
   ATP [cytosol] + H2O [cytosol] + Salmochelin-S4 [cytosol] => ADP [cytosol] + H+ [cytosol] + Phosphate [cytosol] + Salmochelin-S4 [periplasm]
   Genes: WP_068697283.1

73. Sulfite transport via ABC system (periplasm) (SO3abcpp)
   ATP [cytosol] + H2O [cytosol] + Sulfite [periplasm] => ADP [cytosol] + H+ [cytosol] + Phosphate [cytosol] + Sulfite [cytosol]
   Genes: WP_068694011.1 and WP_068699743.1 and WP_068699745.1 and WP_083180470.1

74. Taurine transport via ABC system (periplasm) (TAURabcpp), EC 3.6.3.36
   ATP [cytosol] + H2O [cytosol] + Taurine [periplasm] => ADP [cytosol] + H+ [cytosol] + Phosphate [cytosol] + Taurine [cytosol]
   Genes: WP_068693451.1 and WP_068694844.1 and WP_068699394.1

75. L-threonine transport via ABC system (periplasm) (THRabcpp)
   ATP [cytosol] + H2O [cytosol] + L-Threonine [periplasm] => ADP [cytosol] + H+ [cytosol] + Phosphate [cytosol] + L-Threonine [cytosol]
   Genes: WP_068700067.1 and WP_068700069.1 and WP_068700071.1 and WP_068700073.1 and WP_068700980.1

76. L-tyrosine reversible transport via proton symport (periplasm) (TYRt2rpp)
   H+ [periplasm] + L-Tyrosine [periplasm] <=> H+ [cytosol] + L-Tyrosine [cytosol]
   Genes: WP_068694998.1 or WP_068700445.1

77. UHBZ1t LPAREN pp RPAREN (UHBZ1t_pp)
   H+ [periplasm] + 4-Hydroxybenzoate [periplasm] <=> 4-Hydroxybenzoate [cytosol] + H+ [cytosol]
   Genes: WP_068693448.1

78. Uracil transport in via proton symport (periplasm) (URAt2pp)
   H+ [periplasm] + Uracil [periplasm] => H+ [cytosol] + Uracil [cytosol]
   Genes: WP_068697148.1

79. L-valine transport via ABC system (periplasm) (VALabcpp)
   ATP [cytosol] + H2O [cytosol] + L-Valine [periplasm] => ADP [cytosol] + H+ [cytosol] + Phosphate [cytosol] + L-Valine [cytosol]
   Genes: WP_068700067.1 and WP_068700069.1 and WP_068700071.1 and WP_068700073.1 and WP_068700980.1

80. D-xylose transport via ABC system (periplasm) (XYLabcpp)
   ATP [cytosol] + H2O [cytosol] + D-Xylose [periplasm] => ADP [cytosol] + H+ [cytosol] + Phosphate [cytosol] + D-Xylose [cytosol]
   Genes: WP_068694488.1 and WP_068694489.1 and WP_083180123.1

81. L-arabinose transport via proton symport (periplasm) (ARBt2rpp)
   L-Arabinose [periplasm] + H+ [periplasm] <=> L-Arabinose [cytosol] + H+ [cytosol]

82. L-arabinose transport via proton antiport (periplasm) (ARBt3ipp)
   L-Arabinose [cytosol] + H+ [periplasm] => H+ [cytosol] + L-Arabinose [periplasm]
   Genes: WP_068699370.1 or WP_068699908.1

83. D-carnitine outward transport (H+ antiport) (CRNDt2rpp)
   D-Carnitine [periplasm] + H+ [periplasm] <=> D-Carnitine [cytosol] + H+ [cytosol]
   Genes: WP_099093062.1

84. L-carnitine/D-carnitine antiporter (periplasm) (CRNt8pp)
   D-Carnitine [cytosol] + L-Carnitine [periplasm] => L-Carnitine [cytosol] + D-Carnitine [periplasm]

85. Chromate transport via ABC system (periplasm) (CRO4abcpp)
   ATP [cytosol] + H2O [cytosol] + Chromate [periplasm] => ADP [cytosol] + H+ [cytosol] + Phosphate [cytosol] + Chromate [cytosol]
   Genes: WP_068694011.1 and WP_068699743.1 and WP_068699745.1 and WP_083180470.1

86. Chromate transport out via proton antiport (cytoplasm to periplasm) (CRO4t3pp)
   H+ [periplasm] + Chromate [cytosol] => H+ [cytosol] + Chromate [periplasm]
   Genes: WP_068693804.1 and WP_068700479.1

87. L-cysteine export via ABC system (cytoplasm to periplasm) (CYSabc2pp), EC 3.6.3.21
   ATP [cytosol] + L-Cysteine [cytosol] + H2O [cytosol] => ADP [cytosol] + H+ [cytosol] + Phosphate [cytosol] + L-Cysteine [periplasm]
   Genes: WP_068699583.1 and WP_068699584.1

88. L-cysteine uptake via ABC system (periplasm) (CYSabcpp), EC 3.6.3.21
   ATP [cytosol] + H2O [cytosol] + L-Cysteine [periplasm] => ADP [cytosol] + L-Cysteine [cytosol] + H+ [cytosol] + Phosphate [cytosol]
   Genes: WP_068699709.1 and WP_068699712.1 and WP_068699714.1

89. L-cysteine export via facilitated transport (CYStpp)
   L-Cysteine [cytosol] => L-Cysteine [periplasm]
   Genes: WP_068696736.1

90. Glutathione export via ABC system (cytoplasm to periplasm) (GTHRDabc2pp)
   ATP [cytosol] + Reduced glutathione [cytosol] + H2O [cytosol] => ADP [cytosol] + H+ [cytosol] + Phosphate [cytosol] + Reduced glutathione [periplasm]
   Genes: WP_068694695.1 or (WP_068699583.1 and WP_068699584.1)

91. Reduced glutathione via ABC system (periplasm) (GTHRDabcpp)
   ATP [cytosol] + H2O [cytosol] + Reduced glutathione [periplasm] => ADP [cytosol] + Reduced glutathione [cytosol] + H+ [cytosol] + Phosphate [cytosol]

92. Melibiose transport in via symport (periplasm) (MELIBt2pp)
   H+ [periplasm] + Melibiose [periplasm] => H+ [cytosol] + Melibiose [cytosol]

93. Melibiose transport in via antiport (periplasm) (MELIBt3ipp)
   Melibiose [cytosol] + H+ [periplasm] => H+ [cytosol] + Melibiose [periplasm]
   Genes: WP_068699370.1 or WP_068699908.1